A KEGG organism pathway
Organism: Pseudocitrobacter corydidari (Prokaryotes > Bacteria > Enterobacteria > Pseudocitrobacter)
Genes are placed on KEGG's reference pathway by orthology. The organism may not use every step.

Reactions:
* Urea => Urea-1-carboxylate. ATP + Urea + HCO3- <=> ADP + Orthophosphate + Urea-1-carboxylate (R00774, EC 6.3.4.6). Catalysed by urea/guanidine carboxylase: carB_1 (G163CM_08880), carB_2 (G163CM_17320).
* Urea-1-carboxylate => CO2. Urea-1-carboxylate + H2O <=> 2 CO2 + 2 Ammonia (R00005, EC 3.5.1.54). Catalysed by allophanate hydrolase: atzF (G163CM_08870).
* ATP + Guanidine + HCO3- <=> ADP + Orthophosphate + Carboxyguanidine (R13626, EC 6.3.4.26). Catalysed by urea/guanidine carboxylase: carB_1, carB_2.
* Carboxyguanidine + H2O <=> Urea-1-carboxylate + Ammonia (R13628, EC 3.5.1.140). Catalysed by carboxyguanidine deiminase: G163CM_17350.

The pathway described above: Atrazine degradation - Pseudocitrobacter corydidari
KEGG pathway psgc00791
Class: Metabolism > Xenobiotics biodegradation and metabolism
